UMP biosynthesis via salvage pathway in Candidatus Malacoplasma girerdii

Class: Pyrimidine metabolism. Proteins placed by automatic annotation (unreviewed entries).

Sub-pathway: UMP from uracil
Step 1 of 1: uracil phosphoribosyltransferase (EC 2.4.2.9). Genes: upp (MGM1_3050, A0A097SSW2)
  UMP + diphosphate = 5-phospho-alpha-D-ribose 1-diphosphate + uracil [RHEA:13017]

Sub-pathway: UMP from uridine
Step 1 of 1: uridine/cytidine kinase (EC 2.7.1.48). Genes: udk (MGM1_3450, A0A097ST19)
  cytidine + ATP = CMP + ADP + H(+) [RHEA:24674]
  uridine + ATP = UMP + ADP + H(+) [RHEA:16825]
